AMP biosynthesis via de novo pathway in Bifiguratus adelaidae

Class: Purine metabolism. Proteins placed by automatic annotation (unreviewed entries).

Sub-pathway: AMP from IMP
Step 1 of 2: adenylosuccinate synthase (EC 6.3.4.4). Genes: BZG36_02858 (A0A261Y0S7)
  IMP + L-aspartate + GTP = N(6)-(1,2-dicarboxyethyl)-AMP + GDP + phosphate + 2 H(+) [RHEA:15753]
Step 2 of 2: adenylosuccinate lyase (EC 4.3.2.2). Genes: BZG36_04564 (A0A261XX84)
  N(6)-(1,2-dicarboxyethyl)-AMP = fumarate + AMP [RHEA:16853]
  (2S)-2-[5-amino-1-(5-phospho-beta-D-ribosyl)imidazole-4-carboxamido]succinate = 5-amino-1-(5-phospho-beta-D-ribosyl)imidazole-4-carboxamide + fumarate [RHEA:23920]
